Acyl-CoA synthetase pathway

Organism: Vigna unguiculata
Source: Plant Reactome R-VUN-1119623

Inferred computationally, by protein orthology, from the curated rice pathway; names of forms and residue numbers follow that pathway's proteins.

Part of: Fatty acid and lipid metabolism

Steps:

(1) a fatty acid+coenzyme A+ATP->a fatty acyl CoA+diphosphate+AMP
Reaction: a fatty acid + CoA-SH + ATP -> FACoA + PPi + AMP
Location: cytosol
Catalyst: Long-chain-fatty-acid--CoA ligase., long-chain fatty acid-CoA ligase activity (EC 6.2.1.3)
Where:
  a fatty acid = fatty acid
  CoA-SH = coenzyme A(4-)
  FACoA = fatty acyl-CoA(4-)
  Long-chain-fatty-acid--CoA ligase. = any of Homologues of Long-chain-fatty-acid--CoA ligase (LOC_OS12G07110.1), Homologues of Long-chain-fatty-acid--CoA ligase (LOC_OS05G25310.1)
  Homologues of Long-chain-fatty-acid--CoA ligase (LOC_OS12G07110.1) = any of Vigun09g166200.v1.2, Vigun08g088000.v1.2
  Homologues of Long-chain-fatty-acid--CoA ligase (LOC_OS05G25310.1) = any of Vigun06g006100.v1.2, Vigun06g005900.v1.2

Genes (4): Vigun06g005900.v1.2, Vigun06g006100.v1.2, Vigun08g088000.v1.2, Vigun09g166200.v1.2